Organism: Phyllostachys edulis
Source: MapMan bin assignment (PLAZA 5.0)

Linker histone (9):
PH02Gene01936, PH02Gene00593, PH02Gene11837, PH02Gene20311, PH02Gene06749, PH02Gene05117, PH02Gene14475, PH02Gene23704, PH02Gene13028

MapMan bin: Chromatin organisation > chromatin structure > DNA bridging
Identifier: 12.1.2
Parent bin: Chromatin organisation > chromatin structure
Child terms with annotated genes: Chromatin organisation > chromatin structure > DNA bridging > linker histone (H1) (9)
